One subsystem of EMBL GEMs Asanoa ishikariensis DSM 44718, a genome-scale metabolic model of Asanoa ishikariensis DSM 44718: 3 reactions and 2 genes.
The model file names no subsystems; reactions are grouped by the subsystem or pathway that their identifiers have in BiGG, VMH, KEGG or MetaCyc, so a group may be only a fragment of its pathway.

1. Glycerate kinase, EC 2.7.1.31
   ATP + (R)-Glycerate -> 3-Phospho-D-glycerate + ADP + H+  (cytosol)
   Genes: WP_090790315.1

2. Glycolate dehydrogenase (NAD), EC 1.1.1.79
   Glyoxylate + H+ + Nicotinamide adenine dinucleotide - reduced -> Glycolate + Nicotinamide adenine dinucleotide  (cytosol)
   Genes: WP_090789058.1

3. OXACOAL, EC 6.2.1.8
   ATP + Coenzyme A + Oxalate -> AMP + Oxalyl-CoA + Diphosphate  (cytosol)

Subsystem: Glyoxylate Metabolism